# Chromatin organisation > nucleosome remodeling > INO80 chromatin remodeling complex > component IES6

Organism: Panicum hallii
Source: MapMan bin assignment (PLAZA 5.0)

Genes assigned to this bin (1):
- Pahal.7G079500

Identifier: 12.4.3.4
Parent bin: Chromatin organisation > nucleosome remodeling > INO80 chromatin remodeling complex
